Vitamins and Cofactor Biosynthesis in Janibacter terrae NBRC 107853
Subsystem of EMBL GEMs Janibacter terrae NBRC 107853, a genome-scale metabolic model of Janibacter terrae NBRC 107853. It holds 4 reactions and 3 genes.
The model file names no subsystems; reactions are grouped by the subsystem or pathway that their identifiers have in BiGG, VMH, KEGG or MetaCyc, so a group may be only a fragment of its pathway.

- CoA + H2O => 2 H+ + Pantetheine 4'-phosphate + Adenosine 3',5'-bisphosphate in the cytosol. Acyl Carrier Protein Synthase (EC 3.6.1.-), encoded by WP_068329672.1.
- 2-C-methyl-D-erythritol 2,4-cyclodiphosphate + H+ + Ferredoxin (reduced form 4:2) => 1-hydroxy-2-methyl-2-(E)-butenyl 4-diphosphate + H2O + Ferredoxin (oxidized form 4:2) in the cytosol. 2C-methyl-D-erythritol 2,4 cyclodiphosphate dehydratase, encoded by WP_068325123.1.
- FADH2 + H+ + 5,10-Methylenetetrahydrofolate => 5-Methyltetrahydrofolate + FAD in the cytosol. 5,10-methylenetetrahydrofolate reductase (FADH2) (EC 1.7.99.5), no gene assigned.
- D-4'-Phosphopantothenate + CTP + L-Cysteine => N-((R)-4-Phosphopantothenoyl)-L-cysteine + CDP + H+ + Phosphate in the cytosol. Phosphopantothenate-cysteine ligase (EC 6.3.2.5), encoded by WP_068323610.1.